Proteasomal Pup-dependent pathway in Streptomyces palmae

Class: Protein degradation. Proteins placed by automatic annotation (unreviewed entries).

Other members. Genes: pup (E4099_08485, A0A4Z0H9N1), pafA (E4099_08510, A0A4Z0H9R8), prcA (E4099_08495, A0A4Z0HBF6), prcB (E4099_08490, A0A4Z0HCZ0), prcB (E4099_01730, A0A4Z0HJQ4)
